jasmonoyl-amino acid conjugates biosynthesis II

Organism: Panicum virgatum
Source: SwitchgrassCyc enzyme list, placed on PMN pathways by enzyme name (computationally predicted pathway/genome database)

Reactions in order:
1. a jasmonate + L-leucine + ATP => a jasmonoyl-L-leucine + AMP + diphosphate (EC 6.3; RXN-10459)
   enzyme: jasmonoyl-leucine synthetase, encoded by Pavir.3NG179044, Pavir.5NG021900, Pavir.5NG281100, Pavir.5NG022200, Pavir.3KG207690, Pavir.5KG022800, Pavir.5KG461000, Pavir.5KG023200, Pavir.5KG023100
2. a jasmonate + L-valine + ATP => a jasmonoyl-L-valine + AMP + diphosphate (EC 6.3; RXN-10457)
   enzyme: jasmonoyl-valine synthetase, encoded by Pavir.3NG179044, Pavir.5NG021900, Pavir.5NG281100, Pavir.5NG022200, Pavir.3KG207690, Pavir.5KG022800, Pavir.5KG461000, Pavir.5KG023200, Pavir.5KG023100
3. a jasmonate + L-isoleucine + ATP => a jasmonoyl-L-isoleucine + AMP + diphosphate (EC 6.3; RXN-10455)
   enzyme: jasmonyl-isoleucine synthetase, encoded by Pavir.3NG179044, Pavir.5NG021900, Pavir.5NG281100, Pavir.5NG022200, Pavir.3KG207690, Pavir.5KG022800, Pavir.5KG461000, Pavir.5KG023200, Pavir.5KG023100
   follows step 1
4. a jasmonate + L-glutamine + ATP => a jasmonoyl-glutamine + AMP + diphosphate (EC 6.3; RXN-10449)
   no enzyme is linked to this step in the database
   follows step 1, 2

Genes (9): Pavir.3NG179044, Pavir.5NG021900, Pavir.5NG281100, Pavir.5NG022200, Pavir.3KG207690, Pavir.5KG022800, Pavir.5KG461000, Pavir.5KG023200, Pavir.5KG023100

Identifier: PWY-6233
Synonyms: jasmonate-amino acid conjugates biosynthesis; JA-amino acid conjugates biosynthesis; jasmonic acid-amino acid conjugates biosynthesis; jasmonoyl-amino acid biosynthesis; jasmonyl-amino acid conjugates biosynthesis
Pathway class: Jasmonate Biosynthesis
Linked pathways: a jasmonate -> jasmonic acid biosynthesis; (-)-jasmonate -> jasmonic acid biosynthesis
Evidence in the reference record: computational

Summary (from the reference record of this pathway):
Jasmonates an important class of compounds related to jasmonic acid, are found throughout the plant kingdom as well as in fungi [PMID 17513307]. These compounds may participate in a number of biological processes including resistance to herbivores and some pathogens, protection against ozone, senescence, and reproductive development (reviewed in [PMID 19025383, 17513307]). Many different jasmonate precursors and jasmonate derivatives have biological activity, including jasmonyl (JA)-amino acid conjugates. Different species may have a different array of JA-amino acid conjugates, and the biological activity of each compound may differ between species. For example, jasmonyl-isoleucine (JA-Ile) has been shown to have biological activity in a number of different plants, including Arabidopsis thaliana [PMID 15258265, 18247047], Nicotiana attenuata[PMID 17273867, 17085687], Achyranthes bidentata [PMID 18812165], barley [PMID 9315685], tomato [PMID 18458331], rice [PMID 9013895] and others. In Arabidopsis thaliana, JA-Ile promotes the interaction between COI1 (an F-box) protein and the JAZ1 repressor protein. In this manner, JA-Ile is believed to help destabilize the JAZ1 repressor and thereby promote JA-responsive transcription [PMID 17637677]. COI1 and JAZ homologs have been found in other plants, such as tomato, where they also bind in a JA-Ile-dependent manner, [PMID 18458331], indicating that JA-Ile might have a similar function in other plant species. Additional studies in Arabidopsis thaliana suggest that the specific isomeric forms of the same jasmonate can have very different biological effects [PMID 19349968]. Interestingly, in Polygonum longisetum, a weed commonly found in Japan, a treatment of 100 uM JA-Ile fails to stimulate the normal JA-responsive emissions of volatile sesquiterpenes indicating that even JA-Ile may not be similarly effective in all plants. Other differences in biological activity have been observed across species for many other conjugates including JA-ACC, JA-leucine, and JA-valine. In N.attenuata, jasmonate signaling is an important part of the response to herbivory [PMID 17513307]. The level of JA as well as JA-Ile, JA-Leu, JA-Val, and JA-Gln all rise in response to wounding and treatment with oral secretions from the herbivorous tobacco hornworm. On the other hand, JA-Trp, JA-Met, and JA-ACC have not been detected in this species [PMID 17513307]. JA-Ile is involved in herbivore resistance [PMID 17085687], but JA-Val and JA-Leu do not appear to stimulate herbivore defense responses [PMID 18065562]. It is unclear whether these are storage forms of JA or catabolic intermediates. Another important phytohormone, indole-3-acetic acid (IAA), can be conjugated with several amino acids, as shown in the indole-3-acetate inactivation VIII pathway for Arabidopsis thaliana. Some of these compounds, such as IAA-aspartate are targeted for further breakdown ([PMID 9733548], (see indole-3-acetate inactivation IV), while others, such as, IAA-alanine may serve as storage forms. A family of amido hydrolases can release free, active IAA from some of these "storage" IAA conjugates [PMID 7792259, 10072397]. But, to date, no JA-amido hydrolases (that can release free JA from the amino acid conjugates) have been identified in plants. However, this enzymatic activity has been detected in the fungus, Botryodiplodia theobromae [PMID 9141491]. Further work will be required to determine the metabolic and functional fate of the "inactive" JA-amino acid conjugates identified in N. attenuata. Reduced levels of JAR4 and JAR6 transcripts lead to lower levels of JA-Ile, JA-Leu, and JA-Val, suggesting that the in vivo synthesis of these compounds requires these enzymes. JA-Gln levels are not affected in these mutants, indicating that at least one other enzyme capable of generating jasmonyl-amino acid conjugates exists in this species [PMID 17273867, 17085687].
